Glycine biosynthesis in Halanaeroarchaeum sulfurireducens

Class: Amino-acid biosynthesis. Proteins placed by automatic annotation (unreviewed entries).

Sub-pathway: glycine from L-serine
Step 1 of 1: glycine hydroxymethyltransferase (EC 2.1.2.1). Genes: glyA (HLASF_1391, A0A0F7PCH2)
  (6R)-5,10-methylene-5,6,7,8-tetrahydrofolate + glycine + H2O = (6S)-5,6,7,8-tetrahydrofolate + L-serine [RHEA:15481]
